Purine nucleoside salvage in Methylobacillus rhizosphaerae

Class: Purine metabolism. Proteins placed by automatic annotation (unreviewed entries).

Member: purine-nucleoside phosphorylase (EC 2.4.2.1). Genes: SAMN05192560_1498 (A0A238ZSC0)
  a purine D-ribonucleoside + phosphate = a purine nucleobase + alpha-D-ribose 1-phosphate [RHEA:19805]
